One subsystem of EMBL GEMs Erythrobacter litoralis HTCC2594, a genome-scale metabolic model of Erythrobacter litoralis HTCC2594: 33 reactions and 19 genes.
The model file names no subsystems; reactions are grouped by the subsystem or pathway that their identifiers have in BiGG, VMH, KEGG or MetaCyc, so a group may be only a fragment of its pathway.

reaction | equation | compartment | EC | gene rule | PMID
Calcium / sodium antiporter (1:1) | Calcium [cytosol] + Sodium [periplasm] <=> Sodium [cytosol] + Calcium [periplasm] | several | - | WP_011413426.1 or WP_011414318.1 | -
Chloride transport out via proton antiport (2:1) (periplasm) | H+ [cytosol] + 2 Chloride [periplasm] => 2 Chloride [cytosol] + H+ [periplasm] | several | - | - | -
Cobalt (Co+2) ABC transporter (periplasm) | ATP [cytosol] + Co2+ [cytosol] + H2O [cytosol] => ADP [cytosol] + H+ [cytosol] + Phosphate [cytosol] + Co2+ [periplasm] | several | - | WP_010412670.1 | -
Cobalt (Co+2) transport out via proton antiport (periplasm) | Co2+ [cytosol] + H+ [periplasm] => H+ [cytosol] + Co2+ [periplasm] | several | - | WP_011413201.1 or WP_011415602.1 | -
Cuprous Oxidase (Cu+1) | 4 Cu+ + 4 H+ + O2 => 4 Cu2+ + 2 H2O | periplasm | 1.16.3 | WP_011415790.1 or WP_041685072.1 or WP_049762430.1 | -
Copper (Cu+2) ABC transporter (periplasm) | ATP [cytosol] + Cu2+ [cytosol] + H2O [cytosol] => ADP [cytosol] + H+ [cytosol] + Phosphate [cytosol] + Cu2+ [periplasm] | several | 3.6.3.4 | WP_010412670.1 | -
Fe-enterobactin transport via ABC system (periplasm) | ATP [cytosol] + H2O [cytosol] + Fe-enterobactin [periplasm] => ADP [cytosol] + Fe-enterobactin [cytosol] + H+ [cytosol] + Phosphate [cytosol] | several | 3.6.3.34 | - | -
Fe-enterobactin reduction (Fe(III)-unloading) | 2 Fe-enterobactin + Reduced FMN => 2 Enterochelin + 2 Fe2+ + FMN + 2 H+ | cytosol | - | - | -
Iron (Fe+2) transport out via proton antiport (periplasm) | Fe2+ [cytosol] + H+ [periplasm] => H+ [cytosol] + Fe2+ [periplasm] | several | - | WP_011415602.1 | -
Iron (II) transport via ABC system (periplasm) | ATP [cytosol] + H2O [cytosol] + Fe2+ [periplasm] => ADP [cytosol] + Fe2+ [cytosol] + H+ [cytosol] + Phosphate [cytosol] | several | - | WP_011413339.1 or WP_011415121.1 | -
Ferroxidase | 4 Fe2+ + 4 H+ + O2 => 4 Fe3+ + 2 H2O | periplasm | 1.16.3.1 | WP_011415790.1 or WP_041685072.1 or WP_049762430.1 | -
Enterochelin transport (secretion periplasm) | Enterochelin [periplasm] + H+ [periplasm] => H+ [cytosol] + Enterochelin [extracellular space] | several | - | WP_011415497.1 | -
Mercury (Hg+2) ABC transporter (periplasm) | ATP [cytosol] + H2O [cytosol] + Hg2+ [cytosol] => ADP [cytosol] + H+ [cytosol] + Phosphate [cytosol] + Hg2+ [periplasm] | several | - | WP_010412670.1 | -
Mercury (Hg+2) transport out via proton antiport (periplasm) | Hg2+ [cytosol] + H+ [periplasm] => H+ [cytosol] + Hg2+ [periplasm] | several | - | WP_011415602.1 | -
Magnesium (Mg+2) ABC transporter (ubtake, periplasm) | ATP [cytosol] + H2O [cytosol] + Magnesium [periplasm] => ADP [cytosol] + H+ [cytosol] + Magnesium [cytosol] + Phosphate [cytosol] | several | 3.6.3.2 | WP_011414578.1 | -
Manganese (Mn+2) transport out via proton antiport (periplasm) | Mn2+ [cytosol] + H+ [periplasm] => H+ [cytosol] + Mn2+ [periplasm] | several | - | WP_011413201.1 or WP_011415602.1 | -
Molybdate transport via ABC system (periplasm) | ATP [cytosol] + H2O [cytosol] + Molybdate [periplasm] => ADP [cytosol] + H+ [cytosol] + Molybdate [cytosol] + Phosphate [cytosol] | several | 3.6.3.29 | - | -
Sodium proton antiporter (H:NA is 2) (periplasm) | Sodium [cytosol] + 2 H+ [periplasm] => 2 H+ [cytosol] + Sodium [periplasm] | several | - | WP_011413425.1 | -
Sodium transport out via proton antiport (cytoplasm to periplasm) | Sodium [cytosol] + H+ [periplasm] => H+ [cytosol] + Sodium [periplasm] | several | - | WP_011415645.1 | -
Ammonia reversible transport (periplasm) | Ammonium [periplasm] <=> Ammonium [cytosol] | several | - | WP_011415688.1 or WP_041685770.1 (can also be spontaneous) | -
Nitrate transport in via nitrite antiport (periplasm) | Nitrite [cytosol] + Nitrate [periplasm] => Nitrate [cytosol] + Nitrite [periplasm] | several | - | - | -
O2 transport via diffusion (periplasm) | O2 [periplasm] <=> O2 [cytosol] | several | - | none (spontaneous) | -
Sulfate transport via ABC system (periplasm) | ATP [cytosol] + H2O [cytosol] + Sulfate [periplasm] => ADP [cytosol] + H+ [cytosol] + Phosphate [cytosol] + Sulfate [cytosol] | several | 3.6.3.25 | - | -
Zinc (Zn+2) ABC transporter, efflux (periplasm) | ATP [cytosol] + H2O [cytosol] + Zinc [cytosol] => ADP [cytosol] + H+ [cytosol] + Phosphate [cytosol] + Zinc [periplasm] | several | 3.6.3.5 | WP_010412670.1 | -
Zinc (Zn+2) transport out via proton antiport (periplasm) | Zinc [cytosol] + H+ [periplasm] => H+ [cytosol] + Zinc [periplasm] | several | - | WP_011413201.1 or WP_011415602.1 | -
Cadmium (Cd+2) ABC transporter (periplasm) | ATP [cytosol] + Cadmium [cytosol] + H2O [cytosol] => ADP [cytosol] + H+ [cytosol] + Phosphate [cytosol] + Cadmium [periplasm] | several | 3.6.3.46 | WP_010412670.1 | -
Cadmium (+2) transport in via permease (no H+) | Cadmium [periplasm] => Cadmium [cytosol] | several | - | - | -
Cadmium (Cd+2) transport out via proton antiport (periplasm) | Cadmium [cytosol] + H+ [periplasm] => H+ [cytosol] + Cadmium [periplasm] | several | - | WP_011413201.1 or WP_011415602.1 | -
Potassium transport in via proton symport (periplasm) | H+ [periplasm] + Potassium [periplasm] => H+ [cytosol] + Potassium [cytosol] | several | - | WP_041685054.1 | -
Potassium transport out via proton antiport (periplasm) | Potassium [cytosol] + H+ [periplasm] => H+ [cytosol] + Potassium [periplasm] | several | - | WP_011414160.1 or WP_011414468.1 | -
Nickle (Ni+2) ABC transporter (periplasm) | ATP [cytosol] + H2O [cytosol] + Nickel [cytosol] => ADP [cytosol] + H+ [cytosol] + Phosphate [cytosol] + Nickel [periplasm] | several | 3.6.3.24 | WP_010412670.1 | -
Nickel (+2) transport in via permease (no H+) | Nickel [periplasm] => Nickel [cytosol] | several | - | - | -
Nickle (Ni+2) transport out via proton antiport (periplasm) | Nickel [cytosol] + H+ [periplasm] => H+ [cytosol] + Nickel [periplasm] | several | - | WP_011413201.1 or WP_011415602.1 | -

Genes: WP_011413426.1, WP_011414318.1, WP_010412670.1, WP_011413201.1, WP_011415602.1, WP_011415790.1, WP_041685072.1, WP_049762430.1, WP_011413339.1, WP_011415121.1, WP_011415497.1, WP_041685054.1, WP_011414160.1, WP_011414468.1, WP_011414578.1, WP_011413425.1, WP_011415645.1, WP_011415688.1, WP_041685770.1

Subsystem: Inorganic Ion Transport and Metabolism